L-asparagine biosynthesis in Canis lupus familiaris

Class: Amino-acid biosynthesis. Proteins placed by automatic annotation (unreviewed entries).

Sub-pathway: L-asparagine from L-aspartate (L-Gln route)
Step 1 of 1: asparagine synthase (glutamine-hydrolyzing) (EC 6.3.5.4). Genes: ASNS (A0A8I3PI35)
  L-aspartate + L-glutamine + ATP + H2O = L-asparagine + L-glutamate + AMP + diphosphate + H(+) [RHEA:12228]
